Organism: Sphingomonas leidyi. Proteins placed by automatic annotation (unreviewed entries).

Member: phosphatidylglycerol--prolipoprotein diacylglyceryl transferase (EC 2.5.1.145). Genes: lgt (FHR20_003112, A0A7X5ZWE7)
  L-cysteinyl-[prolipoprotein] + a 1,2-diacyl-sn-glycero-3-phospho-(1'-sn-glycerol) = an S-1,2-diacyl-sn-glyceryl-L-cysteinyl-[prolipoprotein] + sn-glycerol 1-phosphate + H(+) [RHEA:56712]

Pathway: lipoprotein biosynthesis (diacylglyceryl transfer) (protein modification) in Sphingomonas leidyi.
